Menaquinone biosynthesis in Roseibacterium elongatum DSM 19469 DFL-43

Genome GCF_000590925.1 (Alphaproteobacteria); 4 of 12 orthologous groups present.

- MenH, 2-succinyl-6-hydroxy-2,4-cyclohexadiene-1-carboxylate synthase (COG0596; EC 4.2.99.20): ROSELON_RS01100 (WP_025310618.1, 248 aa), ROSELON_RS01995 (WP_198020782.1, 105 aa), ROSELON_RS03790 (WP_025311105.1, 298 aa), ROSELON_RS05225 (WP_025311376.1, 286 aa), ROSELON_RS08445 (WP_025311976.1, 260 aa), ROSELON_RS09185 (WP_025312114.1, 255 aa), ROSELON_RS10410 (WP_025312337.1, 225 aa), ROSELON_RS11400 (WP_156945930.1, 277 aa), ROSELON_RS11420 (WP_025312520.1, 267 aa), ROSELON_RS13790 (WP_025312929.1, 315 aa), ROSELON_RS16700 (WP_025313431.1, 252 aa), ROSELON_RS17650 (WP_025313511.1, 336 aa)
- MenE/FadK, O-succinylbenzoic acid-CoA ligase (COG0318; EC 6.2.1.26): ROSELON_RS00915 (WP_025310583.1, 522 aa), ROSELON_RS01530 (WP_025310695.1, 512 aa), ROSELON_RS02750 (WP_025310920.1, 488 aa), ROSELON_RS03350 (WP_025311030.1, 505 aa), ROSELON_RS09990 (WP_198020746.1, 668 aa), ROSELON_RS13730 (WP_025312917.1, 495 aa), ROSELON_RS16765 (WP_156945976.1, 631 aa), ROSELON_RS16940 (WP_025313473.1, 544 aa)
- FadM, 1,4-dihydroxy-2-naphthoyl-CoA hydrolase (COG0824; EC 3.1.2.28): ROSELON_RS00230 (WP_025310463.1, 442 aa), ROSELON_RS04295 (WP_025311197.1, 176 aa), ROSELON_RS07920 (WP_025311877.1, 150 aa), ROSELON_RS08755 (WP_025312034.1, 136 aa), ROSELON_RS12970 (WP_025312784.1, 467 aa), ROSELON_RS14210 (WP_025313002.1, 162 aa)
- Add, 6-amino-6-deoxyfutalosine deaminase (COG1816; EC 3.5.4.40): ROSELON_RS16960 (WP_025313477.1, 327 aa)
Not found in this genome: MenF (COG1169), MenD (COG1165), MenC (COG1441), MenB (COG0447), MenA (COG1575), MqnA (COG1427), MtnN (COG0775), MqnD (COG2107)
